Organism: Lentzea fradiae. Proteins placed by automatic annotation (unreviewed entries).

Member: pyrroloquinoline-quinone synthase (EC 1.3.3.11). Genes: pqqC (SAMN05216553_111207, A0A1G7X1M8)
  6-(2-amino-2-carboxyethyl)-7,8-dioxo-1,2,3,4,7,8-hexahydroquinoline-2,4-dicarboxylate + 3 O2 = pyrroloquinoline quinone + 2 H2O2 + 2 H2O + H(+) [RHEA:10692]
Member: PqqA peptide cyclase (EC 1.21.98.4). Genes: pqqE (SAMN05216553_111209, A0A1G7X1V8)
  [PQQ precursor protein] + S-adenosyl-L-methionine = E-Y cross-linked-[PQQ precursor protein] + 5'-deoxyadenosine + L-methionine + H(+) [RHEA:56836]
Other members. Genes: SAMN05216553_111206 (A0A1G7X1L2), SAMN05216553_111208 (A0A1G7X1Q0), pqqB (SAMN05216553_111210, A0A1G7X1Z2)

Pathway: pyrroloquinoline quinone biosynthesis (cofactor biosynthesis) in Lentzea fradiae.
